One subsystem of EMBL GEMs Bartonella alsatica IBS 382, a genome-scale metabolic model of Bartonella alsatica IBS 382: 92 reactions and 26 genes.
The model file names no subsystems; reactions are grouped by the subsystem or pathway that their identifiers have in BiGG, VMH, KEGG or MetaCyc, so a group may be only a fragment of its pathway.

1. 3-oxoacyl-[acyl-carrier-protein] reductase (n-C4:0), EC 1.1.1.100
   Acetoacetyl-ACP + H+ + Nicotinamide adenine dinucleotide phosphate - reduced <=> (3R)-3-Hydroxyacyl-[acyl-carrier protein] + Nicotinamide adenine dinucleotide phosphate  (cytosol)
   Genes: WP_005865660.1 or WP_005865682.1

2. 3-hydroxyacyl-[acyl-carrier-protein] dehydratase (n-C4:0), EC 4.2.1.58
   (3R)-3-Hydroxyacyl-[acyl-carrier protein] => But-2-enoyl-[acyl-carrier protein] + H2O  (cytosol)
   Genes: WP_005865369.1 or WP_005866301.1

3. Enoyl-[acyl-carrier-protein] reductase (NADH) (n-C4:0), EC 2.3.1.-
   But-2-enoyl-[acyl-carrier protein] + H+ + Nicotinamide adenine dinucleotide - reduced => Butyryl-ACP (n-C4:0ACP) + Nicotinamide adenine dinucleotide  (cytosol)
   Genes: WP_005865869.1 or WP_005866305.1

4. 3-oxoacyl-[acyl-carrier-protein] synthase (n-C6:0), EC 2.3.1.86
   Butyryl-ACP (n-C4:0ACP) + H+ + Malonyl-[acyl-carrier protein] => 3-Oxohexanoyl-[acyl-carrier protein] + Acyl carrier protein + CO2  (cytosol)
   Genes: WP_005865422.1 or WP_005865656.1 or WP_005866303.1

5. 3-oxoacyl-[acyl-carrier-protein] reductase (n-C6:0), EC 2.3.1.86
   3-Oxohexanoyl-[acyl-carrier protein] + H+ + Nicotinamide adenine dinucleotide phosphate - reduced <=> (R)-3-Hydroxyhexanoyl-[acyl-carrier protein] + Nicotinamide adenine dinucleotide phosphate  (cytosol)
   Genes: WP_005865660.1 or WP_005865682.1

6. 3-hydroxyacyl-[acyl-carrier-protein] dehydratase (n-C6:0), EC 4.2.1.59
   (R)-3-Hydroxyhexanoyl-[acyl-carrier protein] => H2O + Trans-Hex-2-enoyl-[acyl-carrier protein]  (cytosol)
   Genes: WP_005865369.1 or WP_005866301.1

7. Enoyl-[acyl-carrier-protein] reductase (NADH) (n-C6:0), EC 2.3.1.-
   H+ + Nicotinamide adenine dinucleotide - reduced + Trans-Hex-2-enoyl-[acyl-carrier protein] => Hexanoyl-ACP (n-C6:0ACP) + Nicotinamide adenine dinucleotide  (cytosol)
   Genes: WP_005865869.1 or WP_005866305.1

8. 3-oxoacyl-[acyl-carrier-protein] synthase (n-C8:0), EC 2.3.1.86
   H+ + Hexanoyl-ACP (n-C6:0ACP) + Malonyl-[acyl-carrier protein] => 3-Oxooctanoyl-[acyl-carrier protein] + Acyl carrier protein + CO2  (cytosol)
   Genes: WP_005865422.1 or WP_005865656.1 or WP_005866303.1

9. 3-oxoacyl-[acyl-carrier-protein] reductase (n-C8:0), EC 2.3.1.86
   3-Oxooctanoyl-[acyl-carrier protein] + H+ + Nicotinamide adenine dinucleotide phosphate - reduced <=> (R)-3-Hydroxyoctanoyl-[acyl-carrier protein] + Nicotinamide adenine dinucleotide phosphate  (cytosol)
   Genes: WP_005865660.1 or WP_005865682.1

10. 3-hydroxyacyl-[acyl-carrier-protein] dehydratase (n-C8:0), EC 4.2.1.59
   (R)-3-Hydroxyoctanoyl-[acyl-carrier protein] => H2O + Trans-Oct-2-enoyl-[acyl-carrier protein]  (cytosol)
   Genes: WP_005865369.1 or WP_005866301.1

11. Enoyl-[acyl-carrier-protein] reductase (NADH) (n-C8:0), EC 2.3.1.-
   H+ + Nicotinamide adenine dinucleotide - reduced + Trans-Oct-2-enoyl-[acyl-carrier protein] => Nicotinamide adenine dinucleotide + Octanoyl-ACP (n-C8:0ACP)  (cytosol)
   Genes: WP_005865869.1 or WP_005866305.1

12. 3-oxoacyl-[acyl-carrier-protein] synthase (n-C10:0), EC 2.3.1.86
   H+ + Malonyl-[acyl-carrier protein] + Octanoyl-ACP (n-C8:0ACP) => 3-Oxodecanoyl-[acyl-carrier protein] + Acyl carrier protein + CO2  (cytosol)
   Genes: WP_005865422.1 or WP_005865656.1 or WP_005866303.1

13. 3-oxoacyl-[acyl-carrier-protein] reductase (n-C10:0), EC 2.3.1.86
   3-Oxodecanoyl-[acyl-carrier protein] + H+ + Nicotinamide adenine dinucleotide phosphate - reduced <=> (R)-3-Hydroxydecanoyl-[acyl-carrier protein] + Nicotinamide adenine dinucleotide phosphate  (cytosol)
   Genes: WP_005865660.1 or WP_005865682.1

14. 3-hydroxyacyl-[acyl-carrier-protein] dehydratase (n-C10:0), EC 4.2.1.59
   (R)-3-Hydroxydecanoyl-[acyl-carrier protein] => H2O + Trans-Dec-2-enoyl-[acyl-carrier protein]  (cytosol)
   Genes: WP_005865369.1 or WP_005866301.1

15. Enoyl-[acyl-carrier-protein] reductase (NADH) (n-C10:0), EC 2.3.1.-
   H+ + Nicotinamide adenine dinucleotide - reduced + Trans-Dec-2-enoyl-[acyl-carrier protein] => Decanoyl-ACP (n-C10:0ACP) + Nicotinamide adenine dinucleotide  (cytosol)
   Genes: WP_005865869.1 or WP_005866305.1

16. 3-oxoacyl-[acyl-carrier-protein] synthase (n-C12:0), EC 2.3.1.86
   Decanoyl-ACP (n-C10:0ACP) + H+ + Malonyl-[acyl-carrier protein] => 3-Oxododecanoyl-[acyl-carrier protein] + Acyl carrier protein + CO2  (cytosol)
   Genes: WP_005865422.1 or WP_005865656.1 or WP_005866303.1

17. 3-oxoacyl-[acyl-carrier-protein] reductase (n-C12:0), EC 2.3.1.86
   3-Oxododecanoyl-[acyl-carrier protein] + H+ + Nicotinamide adenine dinucleotide phosphate - reduced <=> (R)-3-Hydroxydodecanoyl-[acyl-carrier protein] + Nicotinamide adenine dinucleotide phosphate  (cytosol)
   Genes: WP_005865660.1 or WP_005865682.1

18. 3-hydroxyacyl-[acyl-carrier-protein] dehydratase (n-C12:0), EC 4.2.1.59
   (R)-3-Hydroxydodecanoyl-[acyl-carrier protein] => H2O + Trans-Dodec-2-enoyl-[acyl-carrier protein]  (cytosol)
   Genes: WP_005865369.1 or WP_005866301.1

19. Enoyl-[acyl-carrier-protein] reductase (NADH) (n-C12:0), EC 2.3.1.-
   H+ + Nicotinamide adenine dinucleotide - reduced + Trans-Dodec-2-enoyl-[acyl-carrier protein] => Dodecanoyl-ACP (n-C12:0ACP) + Nicotinamide adenine dinucleotide  (cytosol)
   Genes: WP_005865869.1 or WP_005866305.1

20. 3-oxoacyl-[acyl-carrier-protein] synthase (n-C14:0), EC 2.3.1.86
   Dodecanoyl-ACP (n-C12:0ACP) + H+ + Malonyl-[acyl-carrier protein] => 3-Oxotetradecanoyl-[acyl-carrier protein] + Acyl carrier protein + CO2  (cytosol)
   Genes: WP_005865422.1 or WP_005865656.1 or WP_005866303.1

21. 3-oxoacyl-[acyl-carrier-protein] reductase (n-C14:0), EC 2.3.1.86
   3-Oxotetradecanoyl-[acyl-carrier protein] + H+ + Nicotinamide adenine dinucleotide phosphate - reduced <=> (R)-3-Hydroxytetradecanoyl-[acyl-carrier protein] + Nicotinamide adenine dinucleotide phosphate  (cytosol)
   Genes: WP_005865660.1 or WP_005865682.1

22. 3-hydroxyacyl-[acyl-carrier-protein] dehydratase (n-C14:0), EC 4.2.1.59
   (R)-3-Hydroxytetradecanoyl-[acyl-carrier protein] => H2O + Trans-Tetradec-2-enoyl-[acyl-carrier protein]  (cytosol)
   Genes: WP_005865369.1 or WP_005866301.1

23. Enoyl-[acyl-carrier-protein] reductase (NADH) (n-C14:0), EC 2.3.1.-
   H+ + Nicotinamide adenine dinucleotide - reduced + Trans-Tetradec-2-enoyl-[acyl-carrier protein] => Myristoyl-ACP (n-C14:0ACP) + Nicotinamide adenine dinucleotide  (cytosol)
   Genes: WP_005865869.1 or WP_005866305.1

24. 3-oxoacyl-[acyl-carrier-protein] synthase (n-C16:0), EC 2.3.1.86
   H+ + Malonyl-[acyl-carrier protein] + Myristoyl-ACP (n-C14:0ACP) => 3-Oxohexadecanoyl-[acyl-carrier protein] + Acyl carrier protein + CO2  (cytosol)
   Genes: WP_005865422.1 or WP_005865656.1 or WP_005866303.1

25. 3-oxoacyl-[acyl-carrier-protein] reductase (n-C16:0), EC 2.3.1.86
   3-Oxohexadecanoyl-[acyl-carrier protein] + H+ + Nicotinamide adenine dinucleotide phosphate - reduced <=> R-3-hydroxypalmitoyl-[acyl-carrier protein] + Nicotinamide adenine dinucleotide phosphate  (cytosol)
   Genes: WP_005865660.1 or WP_005865682.1

26. 3-hydroxyacyl-[acyl-carrier-protein] dehydratase (n-C16:0), EC 4.2.1.59
   R-3-hydroxypalmitoyl-[acyl-carrier protein] => H2O + Trans-Hexadec-2-enoyl-[acyl-carrier protein]  (cytosol)
   Genes: WP_005865369.1 or WP_005866301.1

27. Enoyl-[acyl-carrier-protein] reductase (NADH) (n-C16:0), EC 1.3.1.9
   H+ + Nicotinamide adenine dinucleotide - reduced + Trans-Hexadec-2-enoyl-[acyl-carrier protein] => Nicotinamide adenine dinucleotide + Palmitoyl-ACP (n-C16:0ACP)  (cytosol)
   Genes: WP_005865869.1 or WP_005866305.1

28. 3-oxoacyl-[acyl-carrier-protein] synthase (n-C18:0), EC 2.3.1.41
   H+ + Malonyl-[acyl-carrier protein] + Palmitoyl-ACP (n-C16:0ACP) => 3-Oxooctadecanoyl-[acyl-carrier protein] + Acyl carrier protein + CO2  (cytosol)
   Genes: WP_005865422.1 or WP_005865656.1 or WP_005866303.1

29. 3-oxoacyl-[acyl-carrier-protein] reductase (n-C18:0), EC 1.1.1.100
   3-Oxooctadecanoyl-[acyl-carrier protein] + H+ + Nicotinamide adenine dinucleotide phosphate - reduced <=> (R)-3-Hydroxyoctadecanoyl-[acyl-carrier protein] + Nicotinamide adenine dinucleotide phosphate  (cytosol)
   Genes: WP_005865660.1 or WP_005865682.1

30. 3-hydroxyacyl-[acyl-carrier-protein] dehydratase (n-C18:0), EC 4.2.1.61
   (R)-3-Hydroxyoctadecanoyl-[acyl-carrier protein] => H2O + Trans-octadec-2-enoyl-[acyl-carrier protein]  (cytosol)
   Genes: WP_005865369.1 or WP_005866301.1

31. Enoyl-[acyl-carrier-protein] reductase (NADH) (n-C18:0), EC 1.3.1.9
   H+ + Nicotinamide adenine dinucleotide - reduced + Trans-octadec-2-enoyl-[acyl-carrier protein] => Nicotinamide adenine dinucleotide + Octadecanoyl-ACP (n-C18:0ACP)  (cytosol)
   Genes: WP_005865869.1 or WP_005866305.1

32. Enoyl-[acyl-carrier-protein] reductase (NADPH) (n-C18:0), EC 1.3.1.10
   H+ + Nicotinamide adenine dinucleotide phosphate - reduced + Trans-octadec-2-enoyl-[acyl-carrier protein] => Nicotinamide adenine dinucleotide phosphate + Octadecanoyl-ACP (n-C18:0ACP)  (cytosol)
   Genes: WP_005865869.1 or WP_005866305.1

33. Acyl-[acyl-carrier-protein] synthetase (n-C14:0), EC 6.2.1.20
   Acyl carrier protein + ATP + Tetradecanoate (n-C14:0) => AMP + Myristoyl-ACP (n-C14:0ACP) + Diphosphate  (cytosol)

34. Acyl-[acyl-carrier-protein] synthetase  (n-C14:1), EC 6.2.1.20
   Acyl carrier protein + ATP + Tetradecenoate (n-C14:1) => AMP + Diphosphate + Cis-tetradec-7-enoyl-[acyl-carrier protein] (n-C14:1)  (cytosol)

35. 3-oxoacyl-[acyl-carrier-protein] synthase (n-C16:1), EC 2.3.1.41
   H+ + Malonyl-[acyl-carrier protein] + Cis-tetradec-7-enoyl-[acyl-carrier protein] (n-C14:1) => 3-oxo-cis-palm-9-eoyl-[acyl-carrier protein] + Acyl carrier protein + CO2  (cytosol)
   Genes: WP_005865422.1 or WP_005865656.1 or WP_005866303.1

36. 3-oxoacyl-[acyl-carrier-protein] reductase (n-C16:1), EC 1.1.1.100
   3-oxo-cis-palm-9-eoyl-[acyl-carrier protein] + H+ + Nicotinamide adenine dinucleotide phosphate - reduced => (R)-3-hydroxy-cis-palm-9-eoyl-[acyl-carrier protein] + Nicotinamide adenine dinucleotide phosphate  (cytosol)
   Genes: WP_005865660.1 or WP_005865682.1

37. 3-hydroxyacyl-[acyl-carrier-protein] dehydratase (n-C16:1), EC 4.2.1.61
   (R)-3-hydroxy-cis-palm-9-eoyl-[acyl-carrier protein] => H2O + Trans-3-cis-9-palmitoleoyl-[acyl-carrier protein]  (cytosol)
   Genes: WP_005865369.1 or WP_005866301.1

38. Enoyl-[acyl-carrier-protein] reductase (NADH) (n-C16:1), EC 1.3.1.9
   H+ + Nicotinamide adenine dinucleotide - reduced + Trans-3-cis-9-palmitoleoyl-[acyl-carrier protein] => Cis-hexadec-9-enoyl-[acyl-carrier protein] (n-C16:1) + Nicotinamide adenine dinucleotide  (cytosol)
   Genes: WP_005865869.1 or WP_005866305.1

39. 3-oxoacyl-[acyl-carrier-protein] synthase (n-C18:1), EC 2.3.1.179
   H+ + Cis-hexadec-9-enoyl-[acyl-carrier protein] (n-C16:1) + Malonyl-[acyl-carrier protein] => 3-oxo-cis-vacc-11-enoyl-[acyl-carrier protein] + Acyl carrier protein + CO2  (cytosol)
   Genes: WP_005865422.1 or WP_005865656.1 or WP_005866303.1

40. 3-oxoacyl-[acyl-carrier-protein] reductase (n-C18:1), EC 1.1.1.100
   3-oxo-cis-vacc-11-enoyl-[acyl-carrier protein] + H+ + Nicotinamide adenine dinucleotide phosphate - reduced => (R)-3-hydroxy-cis-vacc-11-enoyl-[acyl-carrier protein] + Nicotinamide adenine dinucleotide phosphate  (cytosol)
   Genes: WP_005865660.1 or WP_005865682.1

41. 3-hydroxyacyl-[acyl-carrier-protein] dehydratase (n-C18:1), EC 4.2.1.61
   (R)-3-hydroxy-cis-vacc-11-enoyl-[acyl-carrier protein] => H2O + Trans-3-cis-11-vacceoyl-[acyl-carrier protein]  (cytosol)
   Genes: WP_005865369.1 or WP_005866301.1

42. Enoyl-[acyl-carrier-protein] reductase (NADH) (n-C18:1), EC 1.3.1.9
   H+ + Nicotinamide adenine dinucleotide - reduced + Trans-3-cis-11-vacceoyl-[acyl-carrier protein] => Nicotinamide adenine dinucleotide + Cis-octadec-11-enoyl-[acyl-carrier protein] (n-C18:1)  (cytosol)
   Genes: WP_005865869.1 or WP_005866305.1

43. Enoyl-[acyl-carrier-protein] reductase (NADPH) (n-C18:1), EC 1.3.1.10
   H+ + Nicotinamide adenine dinucleotide phosphate - reduced + Trans-3-cis-11-vacceoyl-[acyl-carrier protein] => Nicotinamide adenine dinucleotide phosphate + Cis-octadec-11-enoyl-[acyl-carrier protein] (n-C18:1)  (cytosol)
   Genes: WP_005865869.1 or WP_005866305.1

44. Acyl-[acyl-carrier-protein] synthetase  (n-C16:0), EC 6.2.1.20
   Acyl carrier protein + ATP + Hexadecanoate (n-C16:0) => AMP + Palmitoyl-ACP (n-C16:0ACP) + Diphosphate  (cytosol)

45. Acyl-[acyl-carrier-protein] synthetase  (n-C12:0), EC 6.2.1.
   Acyl carrier protein + ATP + Dodecanoate (n-C12:0) => AMP + Dodecanoyl-ACP (n-C12:0ACP) + Diphosphate  (cytosol)

46. Enoyl-[acyl-carrier-protein] reductase (NADPH) (n-C16:1), EC 1.3.1.10
   H+ + Nicotinamide adenine dinucleotide phosphate - reduced + Trans-3-cis-9-palmitoleoyl-[acyl-carrier protein] => Cis-hexadec-9-enoyl-[acyl-carrier protein] (n-C16:1) + Nicotinamide adenine dinucleotide phosphate  (cytosol)
   Genes: WP_005865869.1 or WP_005866305.1

47. Enoyl-[acyl-carrier-protein] reductase (NADPH) (n-C16:0), EC 1.3.1.10
   H+ + Nicotinamide adenine dinucleotide phosphate - reduced + Trans-Hexadec-2-enoyl-[acyl-carrier protein] => Nicotinamide adenine dinucleotide phosphate + Palmitoyl-ACP (n-C16:0ACP)  (cytosol)
   Genes: WP_005865869.1 or WP_005866305.1

48. Enoyl-[acyl-carrier-protein] reductase (NADPH) (n-C14:0), EC 2.3.1.86
   H+ + Nicotinamide adenine dinucleotide phosphate - reduced + Trans-Tetradec-2-enoyl-[acyl-carrier protein] => Myristoyl-ACP (n-C14:0ACP) + Nicotinamide adenine dinucleotide phosphate  (cytosol)
   Genes: WP_005865869.1 or WP_005866305.1

49. Enoyl-[acyl-carrier-protein] reductase (NADPH) (n-C12:0), EC 2.3.1.86
   H+ + Nicotinamide adenine dinucleotide phosphate - reduced + Trans-Dodec-2-enoyl-[acyl-carrier protein] => Dodecanoyl-ACP (n-C12:0ACP) + Nicotinamide adenine dinucleotide phosphate  (cytosol)
   Genes: WP_005865869.1 or WP_005866305.1

50. Enoyl-[acyl-carrier-protein] reductase (NADPH) (n-C10:0), EC 2.3.1.86
   H+ + Nicotinamide adenine dinucleotide phosphate - reduced + Trans-Dec-2-enoyl-[acyl-carrier protein] => Decanoyl-ACP (n-C10:0ACP) + Nicotinamide adenine dinucleotide phosphate  (cytosol)
   Genes: WP_005865869.1 or WP_005866305.1

51. Trans-2-decenoyl-ACP isomerase
   Trans-Dec-2-enoyl-[acyl-carrier protein] <=> Cis-dec-3-enoyl-[acyl-carrier protein] (n-C10:1)  (cytosol)
   Genes: WP_005865369.1 or WP_005866301.1

52. 3-oxoacyl-[acyl-carrier-protein] synthase (n-C12:1), EC 2.3.1.41
   Cis-dec-3-enoyl-[acyl-carrier protein] (n-C10:1) + H+ + Malonyl-[acyl-carrier protein] => 3-oxo-cis-dodec-5-enoyl-[acyl-carrier protein] + Acyl carrier protein + CO2  (cytosol)
   Genes: WP_005865422.1 or WP_005865656.1 or WP_005866303.1

53. 3-oxoacyl-[acyl-carrier-protein] reductase (n-C12:1), EC 1.1.1.100
   3-oxo-cis-dodec-5-enoyl-[acyl-carrier protein] + H+ + Nicotinamide adenine dinucleotide phosphate - reduced => (R)-3-hydroxy-cis-dodec-5-enoyl-[acyl-carrier protein] + Nicotinamide adenine dinucleotide phosphate  (cytosol)
   Genes: WP_005865660.1 or WP_005865682.1

54. 3-hydroxyacyl-[acyl-carrier-protein] dehydratase (n-C12:1), EC 4.2.1.61
   (R)-3-hydroxy-cis-dodec-5-enoyl-[acyl-carrier protein] => H2O + Trans-3-cis-5-dodecenoyl-[acyl-carrier protein]  (cytosol)
   Genes: WP_005865369.1 or WP_005866301.1

55. Enoyl-[acyl-carrier-protein] reductase (NADH) (n-C12:1), EC 1.3.1.9
   H+ + Nicotinamide adenine dinucleotide - reduced + Trans-3-cis-5-dodecenoyl-[acyl-carrier protein] => Cis-dodec-5-enoyl-[acyl-carrier protein] (n-C12:1) + Nicotinamide adenine dinucleotide  (cytosol)
   Genes: WP_005865869.1 or WP_005866305.1

56. 3-oxoacyl-[acyl-carrier-protein] synthase (n-C14:1), EC 2.3.1.41
   Cis-dodec-5-enoyl-[acyl-carrier protein] (n-C12:1) + H+ + Malonyl-[acyl-carrier protein] => 3-oxo-cis-myristol-7-eoyl-[acyl-carrier protein] + Acyl carrier protein + CO2  (cytosol)
   Genes: WP_005865422.1 or WP_005865656.1 or WP_005866303.1

57. 3-oxoacyl-[acyl-carrier-protein] reductase (n-C14:1), EC 1.1.1.100
   3-oxo-cis-myristol-7-eoyl-[acyl-carrier protein] + H+ + Nicotinamide adenine dinucleotide phosphate - reduced => (R)-3-hydroxy-cis-myristol-7-eoyl-[acyl-carrier protein] + Nicotinamide adenine dinucleotide phosphate  (cytosol)
   Genes: WP_005865660.1 or WP_005865682.1

58. 3-hydroxyacyl-[acyl-carrier-protein] dehydratase (n-C14:1), EC 4.2.1.61
   (R)-3-hydroxy-cis-myristol-7-eoyl-[acyl-carrier protein] => H2O + Trans-3-cis-7-myristoleoyl-[acyl-carrier protein]  (cytosol)
   Genes: WP_005865369.1 or WP_005866301.1

59. Enoyl-[acyl-carrier-protein] reductase (NADH) (n-C14:1), EC 1.3.1.9
   H+ + Nicotinamide adenine dinucleotide - reduced + Trans-3-cis-7-myristoleoyl-[acyl-carrier protein] => Nicotinamide adenine dinucleotide + Cis-tetradec-7-enoyl-[acyl-carrier protein] (n-C14:1)  (cytosol)
   Genes: WP_005865869.1 or WP_005866305.1

60. Enoyl-[acyl-carrier-protein] reductase (NADPH) (n-C14:1), EC 1.3.1.10
   H+ + Nicotinamide adenine dinucleotide phosphate - reduced + Trans-3-cis-7-myristoleoyl-[acyl-carrier protein] => Nicotinamide adenine dinucleotide phosphate + Cis-tetradec-7-enoyl-[acyl-carrier protein] (n-C14:1)  (cytosol)
   Genes: WP_005865869.1 or WP_005866305.1

61. Enoyl-[acyl-carrier-protein] reductase (NADPH) (n-C12:1), EC 1.3.1.10
   H+ + Nicotinamide adenine dinucleotide phosphate - reduced + Trans-3-cis-5-dodecenoyl-[acyl-carrier protein] => Cis-dodec-5-enoyl-[acyl-carrier protein] (n-C12:1) + Nicotinamide adenine dinucleotide phosphate  (cytosol)
   Genes: WP_005865869.1 or WP_005866305.1

62. Enoyl-[acyl-carrier-protein] reductase (NADPH) (n-C8:0), EC 2.3.1.86
   H+ + Nicotinamide adenine dinucleotide phosphate - reduced + Trans-Oct-2-enoyl-[acyl-carrier protein] => Nicotinamide adenine dinucleotide phosphate + Octanoyl-ACP (n-C8:0ACP)  (cytosol)
   Genes: WP_005865869.1 or WP_005866305.1

63. Enoyl-[acyl-carrier-protein] reductase (NADPH) (n-C6:0), EC 2.3.1.86
   H+ + Nicotinamide adenine dinucleotide phosphate - reduced + Trans-Hex-2-enoyl-[acyl-carrier protein] => Hexanoyl-ACP (n-C6:0ACP) + Nicotinamide adenine dinucleotide phosphate  (cytosol)
   Genes: WP_005865869.1 or WP_005866305.1

64. Enoyl-[acyl-carrier-protein] reductase (NADPH) (n-C4:0), EC 2.3.1.86
   But-2-enoyl-[acyl-carrier protein] + H+ + Nicotinamide adenine dinucleotide phosphate - reduced => Butyryl-ACP (n-C4:0ACP) + Nicotinamide adenine dinucleotide phosphate  (cytosol)
   Genes: WP_005865869.1 or WP_005866305.1

65. D-alanine-D-alanine ligase (reversible), EC 6.3.2.4
   2 D-Alanine + ATP <=> ADP + D-Alanyl-D-alanine + H+ + Phosphate  (cytosol)
   Genes: WP_005864915.1

66. UDP-N-acetylmuramoyl-L-alanyl-D-glutamyl-meso-2,6-diaminopimeloyl-D-alanyl-D-alanine synthetase, EC 6.3.2.10
   D-Alanyl-D-alanine + ATP + UDP-N-acetylmuramoyl-L-alanyl-D-gamma-glutamyl-meso-2,6-diaminopimelate => ADP + H+ + Phosphate + UDP-N-acetylmuramoyl-L-alanyl-D-glutamyl-meso-2,6-diaminopimeloyl-D-alanyl-D-alanine  (cytosol)
   Genes: WP_005864900.1

67. Phospho-N-acetylmuramoyl-pentapeptide-transferase (meso-2,6-diaminopimelate), EC 2.7.8.13
   Undecaprenyl phosphate + UDP-N-acetylmuramoyl-L-alanyl-D-glutamyl-meso-2,6-diaminopimeloyl-D-alanyl-D-alanine => Undecaprenyl-diphospho-N-acetylmuramoyl-L-alanyl-D-glutamyl-meso-2,6-diaminopimeloyl-D-alanyl-D-alanine + UMP  (cytosol)
   Genes: WP_005864902.1

68. UDP-N-acetylglucosamine-N-acetylmuramyl-(pentapeptide)pyrophosphoryl-undecaprenol N-acetylglucosamine transferase, EC 2.4.1.227
   UDP-N-acetyl-D-glucosamine + Undecaprenyl-diphospho-N-acetylmuramoyl-L-alanyl-D-glutamyl-meso-2,6-diaminopimeloyl-D-alanyl-D-alanine => H+ + Undecaprenyl-diphospho-N-acetylmuramoyl-(N-acetylglucosamine)-L-ala-D-glu-meso-2,6-diaminopimeloyl-D-ala-D-ala + UDP  (cytosol)
   Genes: WP_005864909.1

69. PBP substrate translocator
   Undecaprenyl-diphospho-N-acetylmuramoyl-(N-acetylglucosamine)-L-ala-D-glu-meso-2,6-diaminopimeloyl-D-ala-D-ala [cytosol] <=> Undecaprenyl-diphospho-N-acetylmuramoyl-(N-acetylglucosamine)-L-ala-D-glu-meso-2,6-diaminopimeloyl-D-ala-D-ala [extracellular space]

70. Ethanolamine ammonia-lyase, EC 4.3.1.7
   Ethanolamine => Acetaldehyde + Ammonium  (cytosol)

71. Fatty-acid-CoA ligase (tetradecenoate transport via vectoral Co-A coupling)
   ATP [cytosol] + Coenzyme A [cytosol] + H+ [periplasm] + Tetradecenoate (n-C14:1) [periplasm] => AMP [cytosol] + H+ [cytosol] + Diphosphate [cytosol] + Tetradecenoyl-CoA (n-C14:1CoA) [cytosol]

72. Fatty-acid-CoA thioesterase (tetradecenoate)
   H2O + Tetradecenoyl-CoA (n-C14:1CoA) => Coenzyme A + H+ + Tetradecenoate (n-C14:1)  (cytosol)

73. Fatty-acid-CoA ligase (hexadecenoate transport via vectoral Co-A coupling)
   ATP [cytosol] + Coenzyme A [cytosol] + H+ [periplasm] + Hexadecenoate (n-C16:1) [periplasm] => AMP [cytosol] + H+ [cytosol] + Hexadecenoyl-CoA (n-C16:1CoA) [cytosol] + Diphosphate [cytosol]

74. Fatty-acid-CoA thioesterase (hexadecenoate)
   H2O + Hexadecenoyl-CoA (n-C16:1CoA) => Coenzyme A + H+ + Hexadecenoate (n-C16:1)  (cytosol)

75. Glucosamine-1-phosphate N-acetyltransferase, EC 2.3.1.157
   Acetyl-CoA + D-Glucosamine 1-phosphate => N-Acetyl-D-glucosamine 1-phosphate + Coenzyme A + H+  (cytosol)
   Genes: WP_005865165.1

76. UDP-N-acetylglucosamine diphosphorylase, EC 2.7.7.23
   N-Acetyl-D-glucosamine 1-phosphate + H+ + UTP => Diphosphate + UDP-N-acetyl-D-glucosamine  (cytosol)
   Genes: WP_005865165.1

77. UDP-N-acetylglucosamine 1-carboxyvinyltransferase, EC 2.5.1.7
   Phosphoenolpyruvate + UDP-N-acetyl-D-glucosamine => Phosphate + UDP-N-acetyl-3-O-(1-carboxyvinyl)-D-glucosamine  (cytosol)
   Genes: WP_005866886.1

78. UDP-N-acetylenolpyruvoylglucosamine reductase, EC 1.3.1.98
   H+ + Nicotinamide adenine dinucleotide phosphate - reduced + UDP-N-acetyl-3-O-(1-carboxyvinyl)-D-glucosamine => Nicotinamide adenine dinucleotide phosphate + UDP-N-acetylmuramate  (cytosol)
   Genes: WP_005864913.1

79. UDP-N-acetylmuramoyl-L-alanine synthetase, EC 6.3.2.8
   L-Alanine + ATP + UDP-N-acetylmuramate => ADP + H+ + Phosphate + UDP-N-acetylmuramoyl-L-alanine  (cytosol)
   Genes: WP_005864911.1

80. UDP-N-acetylmuramoyl-L-alanyl-D-glutamate synthetase, EC 6.3.2.9
   ATP + D-Glutamate + UDP-N-acetylmuramoyl-L-alanine => ADP + H+ + Phosphate + UDP-N-acetylmuramoyl-L-alanyl-D-glutamate  (cytosol)
   Genes: WP_005864904.1

81. UDP-N-acetylmuramoyl-L-alanyl-D-glutamyl-meso-2,6-diaminopimelate synthetase, EC 6.3.2.13
   Meso-2,6-Diaminoheptanedioate + ATP + UDP-N-acetylmuramoyl-L-alanyl-D-glutamate => ADP + H+ + Phosphate + UDP-N-acetylmuramoyl-L-alanyl-D-gamma-glutamyl-meso-2,6-diaminopimelate  (cytosol)
   Genes: WP_005864897.1

82. UTP-glucose-1-phosphate uridylyltransferase (irreversible), EC 2.7.7.9
   D-Glucose 1-phosphate + H+ + UTP => Diphosphate + UDPglucose  (cytosol)
   Genes: WP_040296400.1

83. Glutamine-fructose-6-phosphate transaminase, EC 2.6.1.16
   D-Fructose 6-phosphate + L-Glutamine => D-Glucosamine 6-phosphate + L-Glutamate  (cytosol)
   Genes: WP_005865167.1

84. Phosphoglucosamine mutase, EC 5.4.2.10
   D-Glucosamine 1-phosphate <=> D-Glucosamine 6-phosphate  (cytosol)
   Genes: WP_005866838.1

85. Glutamate racemase, EC 5.1.1.3
   D-Glutamate <=> L-Glutamate  (cytosol)
   Genes: WP_005865461.1

86. Murein D,D-carboxypeptidase (murein5px4p) (periplasm), EC 3.4.16.4
   H2O + Two disacharide linked murein units, pentapeptide crosslinked tetrapeptide (A2pm->D-ala) (middle of chain) => D-Alanine + Two disacharide linked murein units, tetrapeptide corsslinked tetrapeptide (A2pm->D-ala) (middle of chain)  (extracellular space)
   Genes: WP_005866566.1

87. Murein D,D-carboxypeptidase (murein5px4px4p) (periplasm), EC 3.4.16.4
   H2O + Three disacharide linked murein units (pentapeptide crosslinked tetrapeptide (A2pm->D-ala) tetrapeptide corsslinked tetrapeptide (A2pm->D-ala)) (middle of chain) => D-Alanine + Three disacharide linked murein units (tetrapeptide crosslinked tetrapeptide (A2pm->D-ala) & tetrapeptide corsslinked tetrapeptide (A2pm->D-ala)) (middle of chain)  (extracellular space)
   Genes: WP_005866566.1

88. Murein D,D-carboxypeptidase (murein5p5p) (periplasm), EC 3.4.16.4
   H2O + Two linked disacharide pentapeptide murein units (uncrosslinked, middle of chain) => D-Alanine + Two linked disacharide pentapeptide and tetrapeptide murein units (uncrosslinked, middle of chain)  (extracellular space)
   Genes: WP_005866566.1

89. Murein D,D-carboxypeptidase (murein5p4p) (periplasm), EC 3.4.16.4
   H2O + Two linked disacharide pentapeptide and tetrapeptide murein units (uncrosslinked, middle of chain) => D-Alanine + Two linked disacharide tetrapeptide murein units (uncrosslinked, middle of chain)  (extracellular space)
   Genes: WP_005866566.1

90. Murein D,D-carboxypeptidase (murein5p3p) (periplasm), EC 3.4.16.4
   H2O + Two linked disacharide pentapeptide and tripeptide murein units (uncrosslinked, middle of chain) => D-Alanine + Two linked disacharide tetrapeptide and tripeptide murein units (uncrosslinked, middle of chain)  (extracellular space)
   Genes: WP_005866566.1

91. Myo-inositol 1-phosphatase, EC 3.1.3.25
   H2O + 1D-myo-Inositol 1-phosphate => Myo-Inositol + Phosphate  (cytosol)
   Genes: WP_005866793.1

92. Undecaprenyl-diphosphatase
   H2O + Undecaprenyl diphosphate => H+ + Phosphate + Undecaprenyl phosphate  (cytosol)
   Genes: WP_005865664.1

Subsystem: Cell Envelope Biosynthesis